Gut microbiome atlas model msp_0624: Pyruvate metabolism
Organism: unclassified Ruminococcaceae (metagenomic species pangenome msp_0624)
14 reactions.
The model file names no subsystems; reactions are grouped by the subsystem or pathway that their identifiers have in BiGG, VMH, KEGG or MetaCyc, so a group may be only a fragment of its pathway.

- NAD + L-Malate <=> NADH + CO2 + Pyruvate in the cytosol. (S)-Malate:NADP+ oxidoreductase(oxaloacetate-decarboxylating) (EC 1.1.1.38, 1.1.1.39, 1.1.1.40, 4.1.1.3), no gene assigned.
- H2O + ATP + Pyruvate => Phosphate + AMP + Phosphoenolpyruvate + H+ in the cytosol. ATP:pyruvate,water phosphotransferase (EC 2.7.9.2), no gene assigned.
- PPi + AMP + Phosphoenolpyruvate => ATP + Phosphate + Pyruvate + H+ in the cytosol. ATP:pyruvate,orthophosphate phosphotransferase (EC 2.7.9.1), no gene assigned.
- CoA + Pyruvate => Acetyl-CoA + Formate in the cytosol. Acetyl-CoA:formate C-acetyltransferase (EC 2.3.1.54), no gene assigned.
- NADP + L-Malate <=> NADPH + CO2 + Pyruvate in the cytosol. (S)-Malate:NADP+ oxidoreductase(oxaloacetate-decarboxylating) (EC 1.1.1.38, 1.1.1.39, 1.1.1.40, 4.1.1.3), no gene assigned.
- NADH + Pyruvate + H+ => NAD + D-Lactate in the cytosol. (R)-Lactate:NAD+ oxidoreductase (EC 1.1.1.28), no gene assigned.
- Phosphoenolpyruvate + NDP => Pyruvate + NTP in the cytosol. NTP:pyruvate O2-phosphotransferase (EC 2.7.1.40), no gene assigned.
- Oxaloacetate + H+ => CO2 + Pyruvate in the cytosol. Oxaloacetate carboxy-lyase (EC 4.1.1.3), no gene assigned.
- CoA + Acetyl adenylate => AMP + Acetyl-CoA in the cytosol. Acetyl adenylate:CoA ligase (AMP-forming) (EC 6.2.1.1), no gene assigned.
- PPi + Acetyl adenylate => ATP + Acetate + H+ in the cytosol. Acetate:CoA ligase (AMP-forming) (EC 6.2.1.1), no gene assigned.
- H2O + NAD + L-Lactaldehyde => NADH + 2 H+ + L-Lactate in the cytosol. (S)-lactaldehyde:NAD+ oxidoreductase (EC 1.2.1.21, 1.2.1.22), no gene assigned.
- H2O + (R)-S-Lactoylglutathione => GSH + H+ + D-Lactate in the cytosol. S-(2-Hydroxyacyl)glutathione hydrolase (EC 3.1.2.6), no gene assigned.
- (R)-S-Lactoylglutathione => GSH + 2-Oxopropanal in the cytosol. (R)-S-Lactoylglutathione methylglyoxal-lyase (isomerizing) (EC 4.4.1.5), no gene assigned.
- NADH + H+ + 2-Oxopropanal => NAD + D-Lactaldehyde in the cytosol. (R)-Lactaldehyde:NAD+ oxidoreductase (EC 1.1.1.78, 1.1.1.79, 1.1.1.21), no gene assigned.